Organism: Homo sapiens
Category: Metabolite Pathway / Drug Action

## Description
The exact mechanism of action of venlafaxine in the treatment of various psychiatric conditions has not been fully elucidated; however, it is understood that venlafaxine and its active metabolite O-desmethylvenlafaxine (ODV) commonly called desvenlafaxine potently and selectively inhibits the reuptake of both serotonin and norepinephrine at the presynaptic terminal. This results in increased levels of neurotransmitters available at the synapse that can stimulate postsynaptic receptors. It is suggested that venlafaxine has a 30-fold selectivity for serotonin compared to norepinephrine: venlafaxine initially inhibits serotonin reuptake at low doses, and with higher doses, it inhibits norepinephrine reuptake in addition to serotonin. Venlafaxine and desvenlafaxine are also weak inhibitors of dopamine reuptake.

## Reactions among these elements
1. L-Tyrosine => L-Dopa; catalysed by Tyrosine 3-monooxygenase (TH)
2. L-Dopa => Dopamine + Carbon dioxide; catalysed by Aromatic-L-amino-acid decarboxylase (DDC)
3. Dopamine + Ascorbic acid + Oxygen => Norepinephrine + Dehydroascorbic acid + Water; catalysed by Dopamine beta-hydroxylase (DBH)

## Proteins
Beta-1 adrenergic receptor (ADRB1, P08588); Sodium-dependent noradrenaline transporter (SLC6A2, P23975); Alpha-1A adrenergic receptor (ADRA1A, P35348); Synaptic vesicular amine transporter (SLC18A2, Q05940); Voltage-dependent calcium channel subunit alpha-2/delta-1 (CACNA2D1, P54289); Voltage-dependent calcium channel subunit alpha-2/delta-2 (CACNA2D2, Q9NY47); Voltage-dependent N-type calcium channel subunit alpha-1B (CACNA1B, Q00975); Multidrug resistance protein 1 (ABCB1, P08183); Solute carrier organic anion transporter family member 1B1 (SLCO1B1, Q9Y6L6); Dopamine beta-hydroxylase (DBH, P09172); Aromatic-L-amino-acid decarboxylase (DDC, P20711); Tyrosine 3-monooxygenase (TH, P07101); Cytochrome P450 2D6 (CYP2D6, P10635)

## Compounds and other labels in the diagram
Activation; Ascorbic acid; Calcium; Carbon dioxide; Copper; Dehydroascorbic acid; Desvenlafaxine; Dopamine; Inhibition; L-Dopa; L-Tyrosine; Liver; Norepinephrine; Oxygen; Pyridoxal 5'-phosphate; Pyrroloquinoline quinone; Venlafaxine; Water

## References
PMID 30521250, PMID 29126136, PMID 10490716, PMID 15164053, PMID 3443096, PMID 2590185, PMID 1612608, PMID 1540578, PMID 2887169, PMID 2882428, PMID 2888085, PMID 2574001, PMID 15768052, PMID 21289075, PMID 8095030, PMID 8245983

Pathway: Desvenlafaxine SNRI - Norepinephrine reuptake Inhibition Action Pathway (SMP0126425)